Organism: Homo sapiens
Evidence: text mining, prediction, high-throughput screens or automatic expansion of pathway diagrams; not curated as such by hand

Text-mined or predicted regulation:
1. PRKCB (Protein kinase C beta type) acts on [this gene product] [NetworKIN; PMID 17570479]
2. FOS (Protein c-Fos) regulates transcription of [this gene product] [PAZAR, DoRothEA confidence D; PMID 20139302]
3. Transcription factors without a cited paper, each regulates transcription of [this gene product]: ARID3A [ARACNe-GTEx, ReMap, DoRothEA confidence C]; BCL6, CEBPZ, CREB3L1, CREM, CTCFL, CXXC4, DEAF1, E2F6, ELF1, ESR2, ETV1, FLI1, FOXM1, IRF2, IRF3, KLF1, KLF13, KLF5, MAZ, MYB, MYC, MYNN, NFYB, NR5A2, NRF1, PAX5, PBX3, PRDM14, RARA, SMAD1, SMAD5, SOX9, SRF, TBP, TFAP2A, ZEB1, ZFX, ZNF207 [ReMap, DoRothEA confidence D]; CTCF, ETS1, GATA3, HNF4A, SOX2, STAT1, TFAP2C, ZNF263 [PAZAR, DoRothEA confidence D]; E2F4, SPI1 [ARACNe-GTEx, PAZAR, DoRothEA confidence D]; EGR1 [PAZAR, ReMap, DoRothEA confidence B]; NFYA [ENCODE-proximal, ReMap, DoRothEA confidence D]
4. Phosphorylation at Thr485 by PRKCB [KEA; PMID 17570479]

Target: GRK6
Identifier: P43250
Protein name: G protein-coupled receptor kinase 6